# Protein biosynthesis > translation initiation > Pre-Initiation Complex (PIC) module > eIF2 Met-tRNA binding factor activity > eIF2 Met-tRNA binding factor complex

Organism: Micromonas commoda
Source: MapMan bin assignment (PLAZA 5.0)

Protein biosynthesis > translation initiation > Pre-Initiation Complex (PIC) module > eIF2 Met-tRNA binding factor activity > eIF2 Met-tRNA binding factor complex > component eIF2-alpha (1):
MCO13G381

Protein biosynthesis > translation initiation > Pre-Initiation Complex (PIC) module > eIF2 Met-tRNA binding factor activity > eIF2 Met-tRNA binding factor complex > component eIF2-beta (1):
- MCO11G382

Protein biosynthesis > translation initiation > Pre-Initiation Complex (PIC) module > eIF2 Met-tRNA binding factor activity > eIF2 Met-tRNA binding factor complex > component eIF2-gamma (1):
- MCO14G231

Identifier: 17.4.1.2.1
Parent bin: Protein biosynthesis > translation initiation > Pre-Initiation Complex (PIC) module > eIF2 Met-tRNA binding factor activity
Child terms with annotated genes: Protein biosynthesis > translation initiation > Pre-Initiation Complex (PIC) module > eIF2 Met-tRNA binding factor activity > eIF2 Met-tRNA binding factor complex > component eIF2-alpha (1); Protein biosynthesis > translation initiation > Pre-Initiation Complex (PIC) module > eIF2 Met-tRNA binding factor activity > eIF2 Met-tRNA binding factor complex > component eIF2-beta (1); Protein biosynthesis > translation initiation > Pre-Initiation Complex (PIC) module > eIF2 Met-tRNA binding factor activity > eIF2 Met-tRNA binding factor complex > component eIF2-gamma (1)
